Organism: Anaerofustis stercorihominis DSM 17244. Proteins placed by automatic annotation (unreviewed entries).

Sub-pathway: L-glutamate 5-semialdehyde from L-glutamate
Step 1 of 2: glutamate 5-kinase (EC 2.7.2.11). Genes: proB (ANASTE_01231, B1CB82)
  L-glutamate + ATP = L-glutamyl 5-phosphate + ADP [RHEA:14877]
Step 2 of 2: glutamate-5-semialdehyde dehydrogenase (EC 1.2.1.41). Genes: proA (ANASTE_01232, B1CB83)
  L-glutamate 5-semialdehyde + phosphate + NADP(+) = L-glutamyl 5-phosphate + NADPH + H(+) [RHEA:19541]

Sub-pathway: L-proline from L-glutamate 5-semialdehyde
Step 1 of 1: pyrroline-5-carboxylate reductase (EC 1.5.1.2). Genes: proC (ANASTE_02322, B1C9M0)
  L-proline + NAD(+) = (S)-1-pyrroline-5-carboxylate + NADH + 2 H(+) [RHEA:14105]
  L-proline + NADP(+) = (S)-1-pyrroline-5-carboxylate + NADPH + 2 H(+) [RHEA:14109]

Pathway: L-proline biosynthesis (amino-acid biosynthesis) in Anaerofustis stercorihominis DSM 17244.
